One subsystem of AGORA2 Prevotella loescheii DSM 19665, a genome-scale metabolic model of Prevotella loescheii DSM 19665, version 2.01: 10 reactions and 9 genes.
Reactions are grouped by the subsystem they have in other AGORA2 strains.

1. acyl-carrier protein synthase, EC 2.7.8.7
   apoprotein + CoA => acyl carrier protein + H+ + adenosine 3,5-bismonophosphate(4-)  (cytoplasm)
   Genes: g.29664.CDS.295

2. pantothenate synthase, EC 6.3.2.1
   beta-alanine + ATP + (R)-Pantoate => AMP + H+ + (R)-Pantothenate + Diphosphate  (cytoplasm)
   Genes: 1122985.3.peg.2440

3. Pantothenate Kinase, EC 2.7.1.33
   ATP + (R)-Pantothenate => D-4-Phosphopantothenate + ADP + H+  (cytoplasm)
   Genes: 1122985.3.peg.2371

4. Phosphopantothenate-Cysteine Ligase, EC 6.3.2.-, 6.3.2.5
   D-4-Phosphopantothenate + ATP + L-cysteine => N-((R)-4-Phosphopantothenoyl)-L-cysteine + AMP + H+ + Diphosphate  (cytoplasm)
   Genes: 1122985.3.peg.487

5. Phosphopantothenoylcysteine Decarboxylase, EC 4.1.1.36
   N-((R)-4-Phosphopantothenoyl)-L-cysteine + H+ => CO2 + Pantetheine 4-phosphate  (cytoplasm)
   Genes: 1122985.3.peg.487

6. Phosphopantetheine Adenylyltransferase (Ec 2.7.7.3)
   ATP + H+ + Pantetheine 4-phosphate => Dephospho-CoA + Diphosphate  (cytoplasm)
   Genes: 1122985.3.peg.2000

7. Dephospho Coenzyme A Kinase, EC 2.7.1.24
   ATP + Dephospho-CoA => ADP + CoA + H+  (cytoplasm)
   Genes: 1122985.3.peg.843

8. (R)-4-Phosphopantothenate:L-Cysteine Ligase Ec:6.3.2.5
   D-4-Phosphopantothenate + CTP + L-cysteine => N-((R)-4-Phosphopantothenoyl)-L-cysteine + CMP + H+ + Diphosphate  (cytoplasm)
   Genes: g.29664.CDS.180

9. 2 dehydropantoate formaldehyde lyase 3 methyl 2 oxobutanoate forming
   2-Dehydropantoate <=> 3-methyl-2-oxobutanoate + formaldehyde  (cytoplasm)
   Genes: g.29664.CDS.13

10. 3-methyl-2-oxobutanoate hydroxymethyltransferase, EC 2.1.2.11
   3-methyl-2-oxobutanoate + H2O + 5,10-Methylenetetrahydrofolate => 2-Dehydropantoate + 5,6,7,8-Tetrahydrofolate  (cytoplasm)
   Genes: 1122985.3.peg.2592

Subsystem: CoA synthesis